Bacterial chemotaxis - Planctellipticum variicoloris
KEGG pathway pvar02030
Organism: Planctellipticum variicoloris (Prokaryotes > Bacteria > Planctomycetota > Planctellipticum)
The steps and any description are KEGG's general ones. This genome's genes are matched to them by orthology.
Class: Cellular Processes > Cell motility

## Interactions and regulation (reference wiring, genes placed by orthology)
SH412_001616 [cheA]/SH412_002842 [cheA] activates SH412_005684 [cheY]/SH412_001613 [cheY]/SH412_002836 [cheY] and SH412_001612 [cheB]/SH412_002838 [cheB]/SH412_005371 [cheBR] by phosphorylation.
SH412_001612 [cheB]/SH412_002838 [cheB]/SH412_005371 [cheBR] activates and inhibits SH412_001614 [mcp]/SH412_002840 [tsr] by demethylation.
SH412_001614 [mcp]/SH412_002840 [tsr] activates the complex of SH412_001615 [cheW]/SH412_002841 [cheW] + SH412_001616 [cheA]/SH412_002842 [cheA].
SH412_005684 [cheY]/SH412_001613 [cheY]/SH412_002836 [cheY] acts indirectly on the complex of fliN + fliM + fliG.
SH412_005684 [cheY]/SH412_001613 [cheY]/SH412_002836 [cheY] dissociates from SH412_000626 [cheC].
The complex of fliN + fliM + fliG acts indirectly on the complex of SH412_004438 [motA] + SH412_003961 [motB]/SH412_004437 [motB]/SH412_005559 [motB].
SH412_001611 [cheR]/SH412_002839 [cheR]/SH412_005371 [cheBR] activates and inhibits SH412_001614 [mcp]/SH412_002840 [tsr] by methylation.
SH412_005683 [cheX] group (SH412_005683 [cheX], SH412_002662 [cheX], SH412_002837 [cheX], SH412_003632 [cheX]) inhibits SH412_005684 [cheY]/SH412_001613 [cheY]/SH412_002836 [cheY] by dephosphorylation.
fliN inhibits SH412_005684 [cheY]/SH412_001613 [cheY]/SH412_002836 [cheY] by dephosphorylation.
D-Ribose activates SH412_000565 [rbsB]/SH412_001532 [rbsB]/SH412_002225 [rbsB].
Serine activates SH412_002840 [tsr].
SH412_002840 [tsr] activates the complex of SH412_001615 [cheW]/SH412_002841 [cheW] + SH412_001616 [cheA]/SH412_002842 [cheA].

## Genes
SH412_001614: methyl-accepting chemotaxis protein [K03406]
SH412_002840: methyl-accepting chemotaxis protein [K05874]
SH412_000565: substrate-binding domain-containing protein [K10439]
SH412_001532: sugar ABC transporter substrate-binding protein [K10439]
SH412_002225: substrate-binding domain-containing protein [K10439]
SH412_001616: chemotaxis protein CheW [K03407; EC 2.7.13.3]
SH412_002842: chemotaxis protein CheA [K03407; EC 2.7.13.3]
SH412_001615: chemotaxis protein CheW [K03408]
SH412_002841: chemotaxis protein CheW [K03408]
SH412_005684: response regulator [K03413]
SH412_001613: response regulator [K03413]
SH412_002836: response regulator [K03413]
SH412_000626: hypothetical protein [K03410]
SH412_005683: chemotaxis protein CheX [K03409]
SH412_002662: chemotaxis protein CheX [K03409]
SH412_002837: chemotaxis protein CheX [K03409]
SH412_003632: chemotaxis protein CheX [K03409]
SH412_001612: chemotaxis response regulator protein-glutamate methylesterase [K03412; EC 3.1.1.61, 3.5.1.44]
SH412_002838: chemotaxis response regulator protein-glutamate methylesterase [K03412; EC 3.1.1.61, 3.5.1.44]
SH412_005371: PAS domain S-box protein [K13924; EC 2.1.1.80, 3.1.1.61]
SH412_001611: protein-glutamate O-methyltransferase CheR [K00575; EC 2.1.1.80]
SH412_002839: hypothetical protein [K00575; EC 2.1.1.80]
fliG (SH412_004790): flagellar motor switch protein FliG [K02410]
fliM (SH412_004056): flagellar motor switch protein FliM [K02416]
fliN (SH412_004435): flagellar motor switch protein FliN [K02417]
SH412_004438: motility protein A [K02556]
SH412_003961: OmpA family protein [K02557]
SH412_004437: OmpA family protein [K02557]
SH412_005559: OmpA family protein [K02557]
